Organism: Chlamydomonas reinhardtii
Source: MapMan bin assignment (MapMan 3, JGI v5.5)

Genes assigned to this bin (1):
- CHLRE_06g284750v5 (uncharacterized protein)

MapMan bin: signalling > G-proteins;protein > synthesis > elongation
Parent bin: signalling > G-proteins;protein > synthesis
